Lipid metabolism > sphingolipid metabolism
Beta vulgaris subsp. vulgaris, MapMan bin assignment (MapMan store resource 534)

Identifier: 5.4
Parent bin: Lipid metabolism
Child terms with annotated genes: Lipid metabolism > sphingolipid metabolism > ceramide biosynthesis (9); Lipid metabolism > sphingolipid metabolism > sphingolipid desaturation (2); Lipid metabolism > sphingolipid metabolism > complex sphingolipid biosynthesis (9); Lipid metabolism > sphingolipid metabolism > sphingolipid transport (7); Lipid metabolism > sphingolipid metabolism > sphingolipid phosphorylation (6); Lipid metabolism > sphingolipid metabolism > sphingolipid homeostasis (6)

Lipid metabolism > sphingolipid metabolism > ceramide biosynthesis (9):
- bv1_002700_whci
- bv1_016420_upus
- bv2_032470_qniy
- bv5_103630_njnn
- bv5_113080_emnt
- bv6_140370_wrkz
- bv6_154080_oyfp
- bv8_183450_ycpw
- bv9_211350_emrt

Lipid metabolism > sphingolipid metabolism > sphingolipid desaturation (2):
bv1_003860_rchm, bv2_034610_isod

Lipid metabolism > sphingolipid metabolism > complex sphingolipid biosynthesis (9):
bv4_093760_qhwn, bv8_197530_spet, bv8_188450_dxrm, bv8_187670_auze, bv3_067380_dshn, bv5_113320_nhzj, bv2_024070_qrxp, bv4_083510_ssgi, bv7_165500_sxty

Lipid metabolism > sphingolipid metabolism > sphingolipid transport (7):
- bv7_165240_yrno
- bv_004550_dzif
- bv6_142140_icux
- bv1_010870_wuqu
- bv8_184650_dqjr
- bv3_048780_nasd
- bv1_010890_ruug

Lipid metabolism > sphingolipid metabolism > sphingolipid phosphorylation (6):
- bv1_004120_ydqo
- bv3_050420_ujur
- bv3_067980_akpg
- bv3_068630_cnax
- bv6_150440_jseh
- bv8_199810_whzi

Lipid metabolism > sphingolipid metabolism > sphingolipid homeostasis (6):
bv2_044000_tjhc, bv3_065780_mnyg, bv6_145220_fdfu, bv7_172910_myap, bv8_201320_uhez, bv9_206270_fnhk
